One subsystem of Model Exported from COBRA Toolbox (emilpaulitz/PCM), a genome-scale metabolic model of Adiantum capillus-veneris: 5 reactions and 3 genes.

1. R11228, EC 1.14.15.17
   H2O, water + Epoxypheophorbide a <=> Red chlorophyll catabolite  (chloroplast)
   Genes: none (spontaneous)
   KEGG R11228; MetaNetX MNXR151964

2. primary fluorescent chlorophyll catabolite:ferredoxin oxidoreductase, EC 1.3.7.12
   2 Oxidized ferredoxin + Primary fluorescent chlorophyll catabolite <=> 2 H+, proton + 2 Reduced ferredoxin + Red chlorophyll catabolite  (chloroplast)
   Genes: At4g37000
   KEGG R09032; MetaNetX MNXR150484

3. pheophorbide-a,ferredoxin:oxygen oxidoreductase (biladiene-forming), EC 1.14.15.17
   O2, oxygen + 2 H+, proton + 2 Reduced ferredoxin + Pheophorbide a => 2 Oxidized ferredoxin + Red chlorophyll catabolite  (chloroplast)
   Genes: At3g44880
   KEGG R08921; MetaNetX MNXR150447
   Note: Imported from aragem model, gpr from Uniprot

4. chlorophyllide magnesium-lyase (pheophorbide-forming), EC 4.99.1.10
   4 H+, proton + Chlorophyllide a <=> Magnesium_cation + Pheophorbide a  (chloroplast)
   Genes: At4g11910
   KEGG R09033; MetaNetX MNXR198648

5. Transport of primary fluorescent chlorophyll catabolite to rest of the cell
   Primary fluorescent chlorophyll catabolite [chloroplast] => Primary fluorescent chlorophyll catabolite [cytosol]

Subsystem: chlorophyll degradation